Biosynthesis of siderophore group nonribosomal peptides - Alloalcanivorax dieselolei
KEGG pathway adi01053
Organism: Alloalcanivorax dieselolei (Prokaryotes > Bacteria > other Gammaproteobacteria > Alloalcanivorax)
Genes are placed on KEGG's reference pathway by orthology. The organism may not use every step.
Class: Metabolism > Metabolism of terpenoids and polyketides

Reactions
Chorismate <=> Isochorismate (R01717, EC 5.4.4.2). Catalysed by salicylate biosynthesis isochorismate synthase: B5T_02500.
2,3-Dihydroxybenzoate => Enterochelin. 6 ATP + 3 2,3-Dihydroxybenzoate + 3 L-Serine <=> Enterochelin + 6 AMP + 6 Diphosphate (R07644, EC 6.3.2.14). Catalysed by enterobactin synthetase component D / holo-[acyl-carrier protein] synthase: B5T_00926; 2,3-dihydroxybenzoate---[aryl-carrier protein] ligase: entE (B5T_02503).
Isochorismate => Salicylate. Isochorismate <=> Salicylate + Pyruvate (R06602, EC 4.2.99.21). Catalysed by isochorismate pyruvate lyase: B5T_02501.

Other genes on the map
B5T_02512: Pyochelin synthetase F [K12240; EC 6.2.1.69]
B5T_02505: hypothetical protein [K12241]
